A KEGG organism pathway
Organism: Enterobacter quasiroggenkampii (Prokaryotes > Bacteria > Enterobacteria > Enterobacter)
Derived from the reference map by orthology, which does not show that the pathway is active here.

Interactions and regulation (reference wiring, genes placed by orthology)
- Key: -> activation, -| inhibition, => induced expression, =| repressed expression, --- binding, -+- dissociation, ..> indirect effect, -/- lost interaction, ... state change.
- iscS -> sseA
- iscS -> tusA
- tusA -> tusD
- tusD -> tusC; tusE
- tusE -> mnmA (binding/association)
- moaD --- moeB
- moaD -> moaE
- OM418_08665 [ynjE] is linked to iscS (relation type not given)
- iscS -> moeB
- tusB -> tusC
- iscS -> thiI
- thiI --- OM418_01060 [thiF]
- thiS -> OM418_01060 [thiF]

Genes
- iscS (OM418_16450): cysteine desulfurase [K04487; EC 2.8.1.7]
- sseA (OM418_16400): 3-mercaptopyruvate sulfurtransferase [K01011; EC 2.8.1.1, 2.8.1.2]
- tusA (OM418_20835): sulfurtransferase TusA [K04085; EC 2.8.1.-]
- tusB (OM418_20430): sulfurtransferase complex subunit TusB [K07237]
- tusC (OM418_20435): sulfurtransferase complex subunit TusC [K07236]
- tusD (OM418_20440): sulfurtransferase complex subunit TusD [K07235; EC 2.8.1.-]
- tusE (OM418_07545): sulfurtransferase TusE [K11179; EC 2.8.1.-]
- mnmA (OM418_08460): tRNA 2-thiouridine(34) synthase MnmA [K00566; EC 2.8.1.13]
- moaE (OM418_06460): molybdopterin synthase catalytic subunit MoaE [K03635; EC 2.8.1.12]
- moaA (OM418_06440): GTP 3',8-cyclase MoaA [K03639; EC 4.1.99.22]
- moaD (OM418_06455): molybdopterin synthase sulfur carrier subunit [K03636]
- OM418_08665: rhodanese-like domain-containing protein [K21028; EC 2.8.1.11]
- moeB (OM418_06720): molybdopterin-synthase adenylyltransferase MoeB [K21029; EC 2.7.7.80]
- moaC (OM418_06450): cyclic pyranopterin monophosphate synthase MoaC [K03637; EC 4.6.1.17]
- mog (OM418_03275): molybdopterin adenylyltransferase [K03831; EC 2.7.7.75]
- moaB (OM418_06445): molybdenum cofactor biosynthesis protein B [K03638; EC 2.7.7.75]
- thiI (OM418_04725): tRNA 4-thiouridine(8) synthase ThiI [K03151; EC 2.8.1.4]
- thiS (OM418_01055): sulfur carrier protein ThiS [K03154]
- OM418_01060: HesA/MoeB/ThiF family protein [K03148; EC 2.7.7.73]

This pathway is Sulfur relay system - Enterobacter quasiroggenkampii.
KEGG pathway equ04122
Class: Genetic Information Processing > Folding, sorting and degradation
